# Taurine and hypotaurine metabolism - Jeongeupia wiesaeckerbachi
KEGG pathway jwk00430
Organism: Jeongeupia wiesaeckerbachi (Prokaryotes > Bacteria > Betaproteobacteria > Jeongeupia)
Derived from the reference map by orthology, which does not show that the pathway is active here.
Only part of this genome's gene assignments is listed here.
Class: Metabolism > Metabolism of other amino acids

Reactions:
- Acetyl-CoA <=> Acetyl phosphate. Acetyl-CoA + Orthophosphate <=> CoA + Acetyl phosphate (R00230, EC 2.3.1.8). Catalysed by phosphate acetyltransferase: R0382_001015; phosphate acetyltransferase: pta (R0382_002528).
- L-Glutamate => 2-Oxoglutarate. L-Glutamate + NAD+ + H2O <=> 2-Oxoglutarate + Ammonia + NADH + H+ (R00243, EC 1.4.1.2). Catalysed by glutamate dehydrogenase: R0382_002975.
- Taurine => 5-L-Glutamyl-taurine. (5-L-Glutamyl)-peptide + Taurine <=> Peptide + 5-L-Glutamyl-taurine (R01687, EC 2.3.2.2). Catalysed by gamma-glutamyltranspeptidase / glutathione hydrolase: ggt (R0382_002142).

Modules complete in this genome:
- Phosphate acetyltransferase-acetate kinase pathway, acetyl-CoA => acetate (M00579)
